L-rhamnose metabolism in Agrobacterium tomkonis CFBP 6623

Class: Carbohydrate metabolism. Proteins placed by automatic annotation (unreviewed entries).

Member: L-rhamnose mutarotase (EC 5.1.3.32). Genes: rhaM (AGR3A_Lc110153, A0A1S7R0C0)
  alpha-L-rhamnose = beta-L-rhamnose [RHEA:25584]
